KDO(2)-lipid A biosynthesis in Litoreibacter janthinus

Class: Glycolipid biosynthesis. Proteins placed by automatic annotation (unreviewed entries).

Other members. Genes: acpP (SAMN04488002_2760, A0A1I6HAV9)
